Protein modification > phosphorylation > TKL protein kinase superfamily > RLCK-VIII receptor-like protein kinase families > receptor-like protein kinase (RLCK-VIII-sis)
Aquilegia oxysepala, MapMan bin assignment (PLAZA 5.0)

Identifier: 18.4.1.38.2
Parent bin: Protein modification > phosphorylation > TKL protein kinase superfamily > RLCK-VIII receptor-like protein kinase families

Genes assigned to this bin (1):
- Aqoxy1G01213
